DNA damage response > nucleotide excision repair (NER) > multi-functional TFIIh complex > CAK kinase module
Chlamydomonas reinhardtii, MapMan bin assignment (PLAZA 5.0)

Identifier: 14.6.3.1
Parent bin: DNA damage response > nucleotide excision repair (NER) > multi-functional TFIIh complex
Child terms with annotated genes: DNA damage response > nucleotide excision repair (NER) > multi-functional TFIIh complex > CAK kinase module > scaffolding subunit TFB3 (1); DNA damage response > nucleotide excision repair (NER) > multi-functional TFIIh complex > CAK kinase module > cyclin subunit (1); DNA damage response > nucleotide excision repair (NER) > multi-functional TFIIh complex > CAK kinase module > cyclin-dependent kinase subunit (1)

DNA damage response > nucleotide excision repair (NER) > multi-functional TFIIh complex > CAK kinase module > scaffolding subunit TFB3 (1):
CHLRE_16g672753v5

DNA damage response > nucleotide excision repair (NER) > multi-functional TFIIh complex > CAK kinase module > cyclin subunit (1):
- CHLRE_14g632783v5 (uncharacterized protein)

DNA damage response > nucleotide excision repair (NER) > multi-functional TFIIh complex > CAK kinase module > cyclin-dependent kinase subunit (1):
- CHLRE_09g388000v5 (uncharacterized protein)
